Protein biosynthesis > translation initiation > Pre-Initiation Complex (PIC) module > eIF3 mRNA-to-PIC binding complex > component eIF3f
Oryza sativa Kitaake, MapMan bin assignment (PLAZA 5.0)

Identifier: 17.4.1.3.6
Parent bin: Protein biosynthesis > translation initiation > Pre-Initiation Complex (PIC) module > eIF3 mRNA-to-PIC binding complex

Genes assigned to this bin (1):
- OsKitaake05g003600
